Pentose phosphate pathway in Erwinia iniecta B120
Subsystem of EMBL GEMs Erwinia iniecta B120, a genome-scale metabolic model of Erwinia iniecta B120. It holds 11 reactions and 15 genes.
The model file names no subsystems; reactions are grouped by the subsystem or pathway that their identifiers have in BiGG, VMH, KEGG or MetaCyc, so a group may be only a fragment of its pathway.

1. 2-dehydro-3-deoxy-phosphogluconate aldolase (EDA), EC 4.1.2.55
   2-Dehydro-3-deoxy-D-gluconate 6-phosphate → Glyceraldehyde 3-phosphate + Pyruvate  (cytosol)
   Genes: WP_052900170.1

2. Transaldolase (TALA), EC 2.2.1.2
   Glyceraldehyde 3-phosphate + Sedoheptulose 7-phosphate ⇌ D-Erythrose 4-phosphate + D-Fructose 6-phosphate  (cytosol)
   Genes: WP_052897032.1 or WP_052900672.1

3. Sedoheptulose 1,7-bisphosphate D-glyceraldehyde-3-phosphate-lyase (FBA3), EC 4.1.2.13
   Sedoheptulose 1,7-bisphosphate ⇌ Dihydroxyacetone phosphate + D-Erythrose 4-phosphate  (cytosol)
   Genes: WP_052899438.1

4. Transketolase (TKT2), EC 2.2.1.1
   D-Erythrose 4-phosphate + D-Xylulose 5-phosphate ⇌ D-Fructose 6-phosphate + Glyceraldehyde 3-phosphate  (cytosol)
   Genes: WP_052897030.1 or WP_052899430.1 or (WP_052897332.1 and WP_052897394.1)

5. Transketolase (TKT1), EC 2.2.1.1
   Alpha-D-Ribose 5-phosphate + D-Xylulose 5-phosphate ⇌ Glyceraldehyde 3-phosphate + Sedoheptulose 7-phosphate  (cytosol)
   Genes: WP_052897030.1 or WP_052899430.1 or (WP_052897332.1 and WP_052897394.1)

6. Phosphofructokinase (s7p) (PFK_3), EC 2.7.1.11
   ATP + Sedoheptulose 7-phosphate → ADP + H+ + Sedoheptulose 1,7-bisphosphate  (cytosol)
   Genes: WP_052901738.1

7. Glucose 6-phosphate dehydrogenase (G6PDH2r), EC 1.1.1.49
   D-Glucose 6-phosphate + NADP+ ⇌ 6-phospho-D-glucono-1,5-lactone + H+ + NADPH  (cytosol)
   Genes: WP_052902404.1

8. 6-phosphogluconolactonase (PGL), EC 3.1.1.31
   6-phospho-D-glucono-1,5-lactone + H2O → 6-Phospho-D-gluconate + H+  (cytosol)
   Genes: WP_052896819.1 or WP_052898802.1

9. Phosphogluconate dehydrogenase (GND), EC 1.1.1.44
   6-Phospho-D-gluconate + NADP+ → CO2 + NADPH + D-Ribulose 5-phosphate  (cytosol)
   Genes: WP_052897548.1

10. Ribulose 5-phosphate 3-epimerase (RPE), EC 5.1.3.1
   D-Ribulose 5-phosphate ⇌ D-Xylulose 5-phosphate  (cytosol)
   Genes: WP_052898488.1

11. Ribose-5-phosphate isomerase (RPI), EC 5.3.1.6
   Alpha-D-Ribose 5-phosphate ⇌ D-Ribulose 5-phosphate  (cytosol)
   Genes: WP_052899448.1

Genes: WP_052900170.1, WP_052899438.1, WP_052902404.1, WP_052897548.1, WP_052901738.1, WP_052896819.1, WP_052898802.1, WP_052898488.1, WP_052899448.1, WP_052897032.1, WP_052900672.1, WP_052897030.1, WP_052899430.1, WP_052897332.1, WP_052897394.1